# Inositol phosphate metabolism - Sphaerochaeta associata
KEGG pathway sass00562
Organism: Sphaerochaeta associata (Prokaryotes > Bacteria > Spirochaetota > Sphaerochaeta)
The steps and any description are KEGG's general ones. This genome's genes are matched to them by orthology.
Class: Metabolism > Carbohydrate metabolism

[Reactions]
* 1D-myo-Inositol 3-phosphate => myo-Inositol. 1D-myo-Inositol 3-phosphate + H2O <=> myo-Inositol + Orthophosphate (R01187, EC 3.1.3.25). Catalysed by myo-inositol-1(or 4)-monophosphatase: MUG09_06895, MUG09_10810, MUG09_14280, MUG09_16180.
* Inositol 1-phosphate => myo-Inositol. Inositol 1-phosphate + H2O <=> myo-Inositol + Orthophosphate (R01185, EC 3.1.3.25). Catalysed by myo-inositol-1(or 4)-monophosphatase: MUG09_06895, MUG09_10810, MUG09_14280, MUG09_16180.
* myo-Inositol <=> 2,4,6/3,5-Pentahydroxycyclohexanone. myo-Inositol + NAD+ <=> 2,4,6/3,5-Pentahydroxycyclohexanone + NADH + H+ (R01183, EC 1.1.1.18). Catalysed by myo-inositol 2-dehydrogenase / D-chiro-inositol 1-dehydrogenase: iolG (MUG09_02855), MUG09_02865, MUG09_02880.
* 2,4,6/3,5-Pentahydroxycyclohexanone <=> 3D-3,5/4-Trihydroxycyclohexane-1,2-dione. 2,4,6/3,5-Pentahydroxycyclohexanone <=> 3D-3,5/4-Trihydroxycyclohexane-1,2-dione + H2O (R02782, EC 4.2.1.44). Catalysed by inosose dehydratase: iolE (MUG09_02845).
* 3D-3,5/4-Trihydroxycyclohexane-1,2-dione => 5-Deoxy-D-glucuronate. 3D-3,5/4-Trihydroxycyclohexane-1,2-dione + H2O <=> 5-Deoxy-D-glucuronate (R08603, EC 3.7.1.22). Catalysed by 3D-(3,5/4)-trihydroxycyclohexane-1,2-dione acylhydrolase (decyclizing): iolD (MUG09_02850).
* 5-Deoxy-D-glucuronate <=> 2-Deoxy-5-keto-D-gluconic acid (R08503, EC 5.3.1.30). Catalysed by 5-deoxy-glucuronate isomerase: MUG09_14405.
* Glycerone phosphate => D-Glyceraldehyde 3-phosphate. D-Glyceraldehyde 3-phosphate <=> Glycerone phosphate (R01015, EC 5.3.1.1). Catalysed by triosephosphate isomerase (TIM): tpiA (MUG09_07970).
* 5-Dehydro-L-gluconate <=> D-Tagaturonate (R11772, EC 5.1.-.-). Catalysed by 5-keto-L-gluconate epimerase: MUG09_15865.
* myo-Inositol 4-phosphate => myo-Inositol. myo-Inositol 4-phosphate + H2O <=> myo-Inositol + Orthophosphate (R01186, EC 3.1.3.25). Catalysed by myo-inositol-1(or 4)-monophosphatase: MUG09_06895, MUG09_10810, MUG09_14280, MUG09_16180.
* 1D-chiro-Inositol <=> 1-Keto-D-chiro-inositol. 1D-chiro-Inositol + NAD+ <=> 1-Keto-D-chiro-inositol + NADH + H+ (R09951, EC 1.1.1.369). Catalysed by myo-inositol 2-dehydrogenase / D-chiro-inositol 1-dehydrogenase: iolG, MUG09_02865, MUG09_02880.
* 1-Keto-D-chiro-inositol <=> 2,4,6/3,5-Pentahydroxycyclohexanone (R09952, EC 5.3.99.11). Catalysed by 2-keto-myo-inositol isomerase: MUG09_02705.
